EMBL GEMs Acholeplasma multilocale ATCC 49900: Transport, extracellular
Organism: Acholeplasma multilocale ATCC 49900
29 reactions and 5 genes.
The model file names no subsystems; reactions are grouped by the subsystem or pathway that their identifiers have in BiGG, VMH, KEGG or MetaCyc, so a group may be only a fragment of its pathway.

- Acetaldehyde [extracellular space] ⇌ Acetaldehyde [cytosol]. Acetaldehyde reversible transport, spontaneous (no gene).
- L-Alanine [extracellular space] + H+ [extracellular space] ⇌ L-Alanine [cytosol] + H+ [cytosol]. L alanine reversible transport via proton symport, no gene assigned.
- Butyrate (n-C4:0) [extracellular space] + H+ [extracellular space] ⇌ Butyrate (n-C4:0) [cytosol] + H+ [cytosol]. Butyrate transport via proton symport, reversible, no gene assigned.
- Benzoate [extracellular space] ⇌ Benzoate [cytosol]. Benzoate transport (diffusion), spontaneous (no gene).
- CO2 [extracellular space] ⇌ CO2 [cytosol]. CO2 transporter via diffusion, spontaneous (no gene).
- Deoxycytidine [extracellular space] + H+ [extracellular space] → Deoxycytidine [cytosol] + H+ [cytosol]. Deoxycytidine transport in via proton symport, no gene assigned.
- ATP [cytosol] + H2O [cytosol] + Deoxyribose [extracellular space] → ADP [cytosol] + H+ [cytosol] + Phosphate [cytosol] + Deoxyribose [cytosol]. Deoxyribose transport via ABC system, no gene assigned.
- Ethanolamine [extracellular space] ⇌ Ethanolamine [cytosol]. Ethanolamine transport via diffusion  extracellular, no gene assigned.
- D-Glyceraldehyde [extracellular space] ⇌ D-Glyceraldehyde [cytosol]. Glyceraldehyde facilitated diffusion, encoded by WP_026389180.1.
- Glycerol [cytosol] ⇌ Glycerol [extracellular space]. Glycerol transport via channel, encoded by WP_026389180.1 or WP_026389259.1.
- Guanine [extracellular space] ⇌ Guanine [cytosol]. Guanine transport, no gene assigned.
- Guanine [extracellular space] + H+ [extracellular space] → Guanine [cytosol] + H+ [cytosol]. Guanine reversible transport via proton symport, encoded by WP_051350889.1.
- H2O [extracellular space] ⇌ H2O [cytosol]. H2O transport via diffusion, spontaneous (no gene).
- Hydrogen sulfide [extracellular space] ⇌ Hydrogen sulfide [cytosol]. H2St, spontaneous (no gene).
- H+ [extracellular space] + Hypoxanthine [extracellular space] → H+ [cytosol] + Hypoxanthine [cytosol]. Hypoxanthine reversible transport via proton symport, encoded by WP_051350889.1.
- Hypoxanthine [extracellular space] ⇌ Hypoxanthine [cytosol]. Hypoxanthine transport, no gene assigned.
- H+ [extracellular space] + Potassium [extracellular space] → H+ [cytosol] + Potassium [cytosol]. Potassium reversible transport  via proton symport, encoded by WP_051350873.1 and WP_084514140.1.
- H+ [extracellular space] + L-Lysine [extracellular space] → H+ [cytosol] + L-Lysine [cytosol]. L lysine reversible transport via proton symport, no gene assigned.
- H+ [extracellular space] + L-Methionine [extracellular space] ⇌ H+ [cytosol] + L-Methionine [cytosol]. L methionine reversible transport via proton symport, no gene assigned.
- Ammonium [extracellular space] ⇌ Ammonium [cytosol]. Ammonia reversible transport, spontaneous (no gene).
- H2O [cytosol] + NMN [extracellular space] → H+ [cytosol] + Nicotinamide [cytosol] + Alpha-D-Ribose 5-phosphate [cytosol]. NMN transport via NMN glycohydrolase (EC 3.2.2.14), no gene assigned.
- O2 [extracellular space] ⇌ O2 [cytosol]. O2 transport  diffusion, spontaneous (no gene).
- H+ [extracellular space] + (R)-Pantothenate [extracellular space] ⇌ H+ [cytosol] + (R)-Pantothenate [cytosol]. Pantothenate reversible transport via proton symport, no gene assigned.
- H+ [extracellular space] + Succinate [extracellular space] ⇌ H+ [cytosol] + Succinate [cytosol]. Succinate transport via proton symport, no gene assigned.
- Uracil [extracellular space] ⇌ Uracil [cytosol]. Uracil transport via facilated diffusion, no gene assigned.
- Urea [extracellular space] ⇌ Urea [cytosol]. Urea transport via facilitate diffusion, encoded by WP_026389180.1.
- H+ [extracellular space] + Uridine [extracellular space] → H+ [cytosol] + Uridine [cytosol]. Uridine transport in via proton symport, no gene assigned.
- Xanthine [extracellular space] ⇌ Xanthine [cytosol]. Xanthine reversible transport, no gene assigned.
- H+ [extracellular space] + Xanthosine [extracellular space] ⇌ H+ [cytosol] + Xanthosine [cytosol]. Xanthosine transport in via proton symport, no gene assigned.

Genes: WP_026389180.1, WP_026389259.1, WP_051350889.1, WP_051350873.1, WP_084514140.1